AGORA2 Micrococcus luteus RIT305: Histidine metabolism
Organism: Micrococcus luteus RIT305
15 reactions and 20 genes.
Reactions are grouped by the subsystem they have in other AGORA2 strains.

reaction | equation | compartment | EC | gene rule | PMID
ATP phosphoribosyltransferase | ATP + 5-Phospho-alpha-D-ribose 1-diphosphate -> Diphosphate + 1-(5-Phosphoribosyl)-ATP | cytoplasm | 2.4.2.17 | Micrococcus_luteus_RIT305__.RAST.CDS.1092 | -
phosphoribosyl-ATP pyrophosphatase | H2O + 1-(5-Phosphoribosyl)-ATP -> H+ + Diphosphate + 1-(5-Phosphoribosyl)-AMP | cytoplasm | 3.6.1.31 | Micrococcus_luteus_RIT305__.RAST.CDS.1093 and Micrococcus_luteus_RIT305__.RAST.CDS.1090 | -
phosphoribosyl-AMP cyclohydrolase | H2O + 1-(5-Phosphoribosyl)-AMP -> 1-(5-Phosphoribosyl)-5-[(5-phosphoribosylamino)methylideneamino]imidazole-4-carboxamide | cytoplasm | 3.5.4.19 | Micrococcus_luteus_RIT305__.RAST.CDS.1090 and Micrococcus_luteus_RIT305__.RAST.CDS.1093 | -
1-(5-phosphoribosyl)-5-[(5-phosphoribosylamino)methylideneamino)imidazole-4-carboxamide isomerase | 1-(5-Phosphoribosyl)-5-[(5-phosphoribosylamino)methylideneamino]imidazole-4-carboxamide <-> 5-[(5-phospho-1-deoxyribulos-1-ylamino)methylideneamino]-1-(5-phosphoribosyl)imidazole-4-carboxamide | cytoplasm | 5.3.1.16 | Micrococcus_luteus_RIT305__.RAST.CDS.1440 | -
Imidazole-glycerol-3-phosphate synthase | L-glutamine + 5-[(5-phospho-1-deoxyribulos-1-ylamino)methylideneamino]-1-(5-phosphoribosyl)imidazole-4-carboxamide -> 5-Amino-1-(5-Phospho-D-ribosyl)imidazole-4-carboxamide + D-erythro-1-(Imidazol-4-yl)glycerol 3-phosphate + L-glutamate + H+ | cytoplasm | 2.4.2.- | Micrococcus_luteus_RIT305__.RAST.CDS.1442 and Micrococcus_luteus_RIT305__.RAST.CDS.1091 | -
imidazoleglycerol-phosphate dehydratase | D-erythro-1-(Imidazol-4-yl)glycerol 3-phosphate -> H2O + 3-(Imidazol-4-yl)-2-oxopropyl phosphate | cytoplasm | 4.2.1.19 | Micrococcus_luteus_RIT305__.RAST.CDS.1443 | -
Histidinol-phosphate aminotransferase (EC 2.6.1.9) | 2-Oxoglutarate + L-Histidinol phosphate <-> L-glutamate + 3-(Imidazol-4-yl)-2-oxopropyl phosphate | cytoplasm | 2.6.1.9 | Micrococcus_luteus_RIT305__.RAST.CDS.1485 and Micrococcus_luteus_RIT305__.RAST.CDS.1444 | -
histidinol-phosphatase | H2O + L-Histidinol phosphate -> L-Histidinol + phosphate | cytoplasm | 3.1.3.15 | Micrococcus_luteus_RIT305__.RAST.CDS.522 | -
L-histidinol:NAD+ oxidoreductase | L-Histidinol + NAD+ <-> H+ + L-Histidinal + NADH | cytoplasm | - | Micrococcus_luteus_RIT305__.RAST.CDS.1714 | -
L-histidinal:NAD+ oxidoreductase | H2O + L-Histidinal + NAD+ -> 2 H+ + L-histidine + NADH | cytoplasm | - | Micrococcus_luteus_RIT305__.RAST.CDS.1714 | -
Histidase | L-histidine -> Ammonium + Urocanate | cytoplasm | 4.3.1.3 | Micrococcus_luteus_RIT305__.RAST.CDS.2019 | -
Urocanase | H2O + Urocanate -> 4-Imidazolone-5-propanoate | cytoplasm | 4.2.1.49 | Micrococcus_luteus_RIT305__.RAST.CDS.2022 | -
Imidazolonepropionase | 4-Imidazolone-5-propanoate + H2O -> N-Formimidoyl-L-glutamate + H+ | cytoplasm | 3.5.2.7 | Micrococcus_luteus_RIT305__.RAST.CDS.2020 | -
formimidoylglutamase | N-Formimidoyl-L-glutamate + H2O + H+ -> Formamide + L-glutamate | cytoplasm | 3.5.3.8 | Micrococcus_luteus_RIT305__.RAST.CDS.2013 | -
Imidazole Acetaldeyde Dehydrogenase | H2O + imidazole-4-acetaldehyde + NAD+ -> 2 H+ + imidazol-4-ylacetate + NADH | cytoplasm | 1.2.1.3 | Micrococcus_luteus_RIT305__.RAST.CDS.550 or Micrococcus_luteus_RIT305__.RAST.CDS.7 or Micrococcus_luteus_RIT305__.RAST.CDS.1947 or Micrococcus_luteus_RIT305__.RAST.CDS.307 or Micrococcus_luteus_RIT305__.RAST.CDS.90 | -

Genes: Micrococcus_luteus_RIT305__.RAST.CDS.1092, Micrococcus_luteus_RIT305__.RAST.CDS.2013, Micrococcus_luteus_RIT305__.RAST.CDS.2019, Micrococcus_luteus_RIT305__.RAST.CDS.1714, Micrococcus_luteus_RIT305__.RAST.CDS.522, Micrococcus_luteus_RIT305__.RAST.CDS.1485, Micrococcus_luteus_RIT305__.RAST.CDS.1444, Micrococcus_luteus_RIT305__.RAST.CDS.1442, Micrococcus_luteus_RIT305__.RAST.CDS.1091, Micrococcus_luteus_RIT305__.RAST.CDS.1443, Micrococcus_luteus_RIT305__.RAST.CDS.550, Micrococcus_luteus_RIT305__.RAST.CDS.7, Micrococcus_luteus_RIT305__.RAST.CDS.1947, Micrococcus_luteus_RIT305__.RAST.CDS.307, Micrococcus_luteus_RIT305__.RAST.CDS.90, Micrococcus_luteus_RIT305__.RAST.CDS.2020, Micrococcus_luteus_RIT305__.RAST.CDS.1090, Micrococcus_luteus_RIT305__.RAST.CDS.1093, Micrococcus_luteus_RIT305__.RAST.CDS.1440, Micrococcus_luteus_RIT305__.RAST.CDS.2022